# Sesquiterpenoid and triterpenoid biosynthesis - Rhodamnia argentea (silver malletwood)
KEGG pathway rarg00909
Organism: Rhodamnia argentea (silver malletwood) (Eukaryotes > Plants > Eudicots > Myrtle family)
The steps and any description are KEGG's general ones. This genome's genes are matched to them by orthology.
Class: Metabolism > Metabolism of terpenoids and polyketides

## Reactions
* trans,trans-Farnesyl diphosphate => Presqualene diphosphate. 2 trans,trans-Farnesyl diphosphate <=> Diphosphate + Presqualene diphosphate (R00702, EC 2.5.1.21). Catalysed by farnesyl-diphosphate farnesyltransferase: 115726796, 115742015, 115754611.
* Presqualene diphosphate => Squalene. Presqualene diphosphate + NADPH + H+ <=> Diphosphate + Squalene + NADP+ (R02872, EC 2.5.1.21). Catalysed by farnesyl-diphosphate farnesyltransferase: 115726796, 115742015, 115754611.
* Squalene => (S)-2,3-Epoxysqualene. Squalene + Oxygen + [Reduced NADPH---hemoprotein reductase] <=> (S)-2,3-Epoxysqualene + [Oxidized NADPH---hemoprotein reductase] + H2O (R02874, EC 1.14.14.17). Catalysed by squalene monooxygenase: 115735906, 115739444, 115739482, 115746374.
* (S)-2,3-Epoxysqualene <=> Lupeol (R06466, EC 5.4.99.41). Catalysed by lupeol synthase: 115749643, 115757180.
* (S)-2,3-Epoxysqualene <=> beta-Amyrin (R06469, EC 5.4.99.39). Catalysed by beta-amyrin synthase: 115728401, 115730235, 115730250, 115752711, 125313908.
* trans,trans-Farnesyl diphosphate => (-)-Germacrene D. trans,trans-Farnesyl diphosphate <=> (-)-Germacrene D + Diphosphate (R07648, EC 4.2.3.75). Catalysed by (-)-germacrene D synthase: 115732440, 115733086, 115733422, 115733502, 115733893, 115736156, 115737298, 115737309, 115742000, 115754390, 125313974, 125314409, 125315446, 125315447, 125316722.
* trans,trans-Farnesyl diphosphate => Nerolidol. trans,trans-Farnesyl diphosphate + H2O <=> Nerolidol + Diphosphate (R08374, EC 4.2.3.48). Catalysed by (3S,6E)-nerolidol synthase: 115727204, 115732603.
* trans,trans-Farnesyl diphosphate => alpha-Farnesene. trans,trans-Farnesyl diphosphate <=> alpha-Farnesene + Diphosphate (R08696, EC 4.2.3.46). Catalysed by alpha-farnesene synthase: 115739701, 115739702, 115739772, 115739773.
* (2E,6E)-Farnesol => 2-trans,6-trans-Farnesal. (2E,6E)-Farnesol + NAD+ <=> 2-trans,6-trans-Farnesal + NADH + H+ (R10412, EC 1.1.1.354). Catalysed by NAD+-dependent farnesol dehydrogenase: 115747865.
